L-alanine degradation via dehydrogenase pathway in Thermocatellispora tengchongensis

Class: Amino-acid degradation. Proteins placed by automatic annotation (unreviewed entries).

Sub-pathway: NH(3) and pyruvate from L-alanine
Step 1 of 1: alanine dehydrogenase (EC 1.4.1.1). Genes: HNP84_002532 (A0A840P4M3), HNP84_004634 (A0A840PBU3)
  L-alanine + NAD(+) + H2O = pyruvate + NH4(+) + NADH + H(+) [RHEA:18405]
